AGORA2 Lachnospiraceae nov ERR2221266: Urea cycle
Organism: Lachnospiraceae nov ERR2221266
5 reactions and 4 genes.
Reactions are grouped by the subsystem they have in other AGORA2 strains.

1. N-acetylglutamate synthase (ACGS), EC 2.3.1.1
   Acetyl-CoA + L-glutamate → N-acetyl-L-glutamate(2-) + Coenzyme A + proton  (cytoplasm)
   Genes: ERR2221266.contigs.RAST.CDS.1856

2. N-acetyl-g-glutamyl-phosphate reductase (AGPR), EC 1.2.1.38
   2-acetamido-5-oxopentanoate + Nicotinamide adenine dinucleotide phosphate + hydrogenphosphate ⇌ N-acetyl-L-gamma-glutamyl phosphate(3-) + proton + Nicotinamide adenine dinucleotide phosphate - reduced  (cytoplasm)
   Genes: ERR2221266.contigs.RAST.CDS.1855

3. Arginase (ARGN), EC 3.5.3.1
   L-arginine + Water → Ornithine + Urea  (cytoplasm)
   Genes: ERR2221266.contigs.RAST.CDS.99

4. ornithine carbamoyltransferase (OCBT), EC 2.1.3.3
   Carbamoyl phosphate + Ornithine ⇌ L-citrulline + proton + hydrogenphosphate  (cytoplasm)
   Genes: ERR2221266.contigs.RAST.CDS.1014

5. L-Glutamate 5-Semialdehyde Dehydratase (Spontaneous) (G5SADs)
   L-Glutamate 5-semialdehyde → 1-Pyrroline-5-carboxylate + Water + proton  (cytoplasm)

Genes: ERR2221266.contigs.RAST.CDS.1856, ERR2221266.contigs.RAST.CDS.1855, ERR2221266.contigs.RAST.CDS.99, ERR2221266.contigs.RAST.CDS.1014